Acetyl-CoA biosynthesis in Orrella dioscoreae

Class: Metabolic intermediate biosynthesis. Proteins placed by automatic annotation (unreviewed entries).

Sub-pathway: acetyl-CoA from acetate
Step 1 of 2: acetate kinase (EC 2.7.2.1). Genes: ackA (ODI_R3365, A0A1C3JY36)
  acetate + ATP = acetyl phosphate + ADP [RHEA:11352]
